Organism: Secundilactobacillus kimchicus JCM 15530. Proteins placed by automatic annotation (unreviewed entries).

Member: thymidylate synthase (EC 2.1.1.45). Genes: thyA (FC96_GL000292, A0A0R1HSB1)
  dUMP + (6R)-5,10-methylene-5,6,7,8-tetrahydrofolate = 7,8-dihydrofolate + dTMP [RHEA:12104]

Pathway: dTTP biosynthesis (pyrimidine metabolism) in Secundilactobacillus kimchicus JCM 15530.
